Organism: Cucumis sativus L.
Source: MapMan bin assignment (PLAZA 5.0)

Genes assigned to this bin (8):
CsaV3_1G003300, CsaV3_1G027870, CsaV3_3G013870, CsaV3_3G029900, CsaV3_4G035210, CsaV3_5G033490, CsaV3_6G044260, CsaV3_7G028520

MapMan bin: RNA biosynthesis > transcriptional regulation > transcription factor (BSD)
Identifier: 15.5.33
Parent bin: RNA biosynthesis > transcriptional regulation
